Nitrogen metabolism in Botryosphaeria dothidea

Class: Energy metabolism. Proteins placed by automatic annotation (unreviewed entries).

Member: glutamate synthase (NADH) (EC 1.4.1.14). Genes: GTA08_BOTSDO00784 (A0A8H4J7D6)
  2 L-glutamate + NAD(+) = L-glutamine + 2-oxoglutarate + NADH + H(+) [RHEA:13753]
